# Coenzyme metabolism > prenylquinone synthesis > accessory proteins > ABC1-type kinase (COQ8)

Organism: Cyanidioschyzon merolae
Source: MapMan bin assignment (Mercator4 X4, Ensembl Plants 39)

Genes assigned to this bin (1):
- CYME_CMB043C (activity of bc1 complex ABC1)

Identifier: 7.8.4.2
Parent bin: Coenzyme metabolism > prenylquinone synthesis > accessory proteins
